# DNA damage response > nucleotide excision repair (NER) > multi-functional TFIIh complex

Organism: Solanum lycopersicum
Source: MapMan bin assignment (PLAZA 5.0)

DNA damage response > nucleotide excision repair (NER) > multi-functional TFIIh complex > CAK kinase module (4):
- LOC101253215 (cyclin-dependent kinase D-3)
- LOC101246966 (cyclin-H1-1)
- LOC101248768 (cyclin-H1-1)
- LOC101265536 (CDK-activating kinase assembly factor-related)

DNA damage response > nucleotide excision repair (NER) > multi-functional TFIIh complex > core module (8):
Solyc08g028693.1, Solyc08g079610.3, LOC101268093, LOC101251406, LOC101255497, LOC101244148, LOC101258663, LOC101251518

Identifier: 14.6.3
Parent bin: DNA damage response > nucleotide excision repair (NER)
Child terms with annotated genes: DNA damage response > nucleotide excision repair (NER) > multi-functional TFIIh complex > CAK kinase module (4); DNA damage response > nucleotide excision repair (NER) > multi-functional TFIIh complex > core module (8)
